# Protein modification > disulfide bond formation > mitochondrion

Organism: Cyanidioschyzon merolae
Source: MapMan bin assignment (Mercator4 X4, Ensembl Plants 39)

Protein modification > disulfide bond formation > mitochondrion > sulfhydryl oxidase (ERV1) (1):
CYME_CMT484C

Protein modification > disulfide bond formation > mitochondrion > disulfide carrier protein (MIA40) (1):
- CYME_CMJ294C (hypothetical protein)

Identifier: 18.4.3
Parent bin: Protein modification > disulfide bond formation
Child terms with annotated genes: Protein modification > disulfide bond formation > mitochondrion > sulfhydryl oxidase (ERV1) (1); Protein modification > disulfide bond formation > mitochondrion > disulfide carrier protein (MIA40) (1)
